A KEGG organism pathway
Organism: Papaver somniferum (opium poppy) (Eukaryotes > Plants > Eudicots > Poppy family)
Derived from the reference map by orthology, which does not show that the pathway is active here.

Genes:
* 113277807: long chain base biosynthesis protein 2a-like [K00654; EC 2.3.1.50]
* 113281378: long chain base biosynthesis protein 2a-like [K00654; EC 2.3.1.50]
* 113310988: long chain base biosynthesis protein 1-like [K00654; EC 2.3.1.50]
* 113323716: long chain base biosynthesis protein 1-like [K00654; EC 2.3.1.50]
* 113324789: long chain base biosynthesis protein 2a-like isoform X1 [K00654; EC 2.3.1.50]
* 113324864: long chain base biosynthesis protein 2a-like [K00654; EC 2.3.1.50]
* 113344444: long chain base biosynthesis protein 2a-like [K00654; EC 2.3.1.50]
* 113344451: long chain base biosynthesis protein 2a-like [K00654; EC 2.3.1.50]
* 113362797: long chain base biosynthesis protein 2a [K00654; EC 2.3.1.50]
* 113275610: serine/threonine-protein phosphatase 2A 65 kDa regulatory subunit A beta isoform-like [K03456]
* 113281981: serine/threonine-protein phosphatase 2A 65 kDa regulatory subunit A beta isoform-like [K03456]
* 113298397: serine/threonine-protein phosphatase 2A 65 kDa regulatory subunit A beta isoform-like [K03456]
* 113303065: serine/threonine-protein phosphatase 2A 65 kDa regulatory subunit A beta isoform [K03456]
* 113276485: serine/threonine protein phosphatase 2A 55 kDa regulatory subunit B beta isoform-like [K04354]
* 113282479: serine/threonine protein phosphatase 2A 55 kDa regulatory subunit B beta isoform-like [K04354]
* 113294999: serine/threonine protein phosphatase 2A 55 kDa regulatory subunit B beta isoform-like [K04354]
* 113317801: serine/threonine protein phosphatase 2A 55 kDa regulatory subunit B beta isoform-like [K04354]
* 113347965: serine/threonine protein phosphatase 2A 55 kDa regulatory subunit B beta isoform-like [K04354]
* 113349395: serine/threonine protein phosphatase 2A 55 kDa regulatory subunit B beta isoform-like [K04354]
* 113349750: serine/threonine protein phosphatase 2A 55 kDa regulatory subunit B beta isoform-like isoform X1 [K04354]
* 113357639: serine/threonine protein phosphatase 2A 55 kDa regulatory subunit B beta isoform-like isoform X1 [K04354]
* 113308742: serine/threonine-protein phosphatase PP2A catalytic subunit [K04382; EC 3.1.3.16]
* 113309799: serine/threonine-protein phosphatase PP2A-2 catalytic subunit [K04382; EC 3.1.3.16]
* 113318441: serine/threonine-protein phosphatase PP2A catalytic subunit [K04382; EC 3.1.3.16]
* 113321352: serine/threonine-protein phosphatase PP2A catalytic subunit [K04382; EC 3.1.3.16]
* 113323050: serine/threonine-protein phosphatase PP2A-2 catalytic subunit-like [K04382; EC 3.1.3.16]
* 113331404: serine/threonine-protein phosphatase PP2A catalytic subunit [K04382; EC 3.1.3.16]
* 113343741: serine/threonine-protein phosphatase PP2A-2 catalytic subunit [K04382; EC 3.1.3.16]
* 113275619: 3-dehydrosphinganine reductase TSC10A-like [K04708; EC 1.1.1.102]
* 113281995: 3-dehydrosphinganine reductase TSC10A-like [K04708; EC 1.1.1.102]
* 113319337: 3-dehydrosphinganine reductase TSC10A-like isoform X1 [K04708; EC 1.1.1.102]
* 113354347: 3-dehydrosphinganine reductase TSC10A-like [K04708; EC 1.1.1.102]
* 113317500: probable serine/threonine protein phosphatase 2A regulatory subunit B''gamma [K11583]
* 113318007: probable serine/threonine protein phosphatase 2A regulatory subunit B''gamma [K11583]
* 113318411: probable serine/threonine-protein phosphatase 2A regulatory subunit B'' subunit TON2 isoform X1 [K11583]
* 113349901: probable serine/threonine protein phosphatase 2A regulatory subunit B''gamma [K11583]
* 113349903: probable serine/threonine protein phosphatase 2A regulatory subunit B''gamma [K11583]
* 113350213: probable serine/threonine-protein phosphatase 2A regulatory subunit B'' subunit TON2 [K11583]
* 113276104: serine/threonine protein phosphatase 2A 57 kDa regulatory subunit B' theta isoform-like [K11584]
* 113281563: serine/threonine protein phosphatase 2A 57 kDa regulatory subunit B' theta isoform-like [K11584]
* 113288014: serine/threonine protein phosphatase 2A 59 kDa regulatory subunit B' gamma isoform-like [K11584]
* 113298210: serine/threonine protein phosphatase 2A 57 kDa regulatory subunit B' theta isoform-like [K11584]
* 113298685: serine/threonine protein phosphatase 2A 57 kDa regulatory subunit B' beta isoform-like [K11584]
* 113299713: serine/threonine protein phosphatase 2A 57 kDa regulatory subunit B' kappa isoform-like isoform X1 [K11584]
* 113302655: serine/threonine protein phosphatase 2A 57 kDa regulatory subunit B' theta isoform-like [K11584]
* 113303564: serine/threonine protein phosphatase 2A 59 kDa regulatory subunit B' gamma isoform-like [K11584]
* 113303642: serine/threonine protein phosphatase 2A 57 kDa regulatory subunit B' kappa isoform-like [K11584]
* 113309061: serine/threonine protein phosphatase 2A 57 kDa regulatory subunit B' alpha isoform-like [K11584]
* 113314233: serine/threonine protein phosphatase 2A 57 kDa regulatory subunit B' beta isoform-like [K11584]
* 113338952: serine/threonine protein phosphatase 2A 57 kDa regulatory subunit B' beta isoform-like [K11584]
* 113356945: serine/threonine protein phosphatase 2A 57 kDa regulatory subunit B' beta isoform-like [K11584]
* 113283056: non-lysosomal glucosylceramidase-like [K17108; EC 3.2.1.45]
* 113283432: non-lysosomal glucosylceramidase-like isoform X1 [K17108; EC 3.2.1.45]
* 113296812: non-lysosomal glucosylceramidase-like isoform X1 [K17108; EC 3.2.1.45]
* 113348303: non-lysosomal glucosylceramidase-like isoform X1 [K17108; EC 3.2.1.45]
* 113356616: non-lysosomal glucosylceramidase-like isoform X1 [K17108; EC 3.2.1.45]

This pathway is Cornified envelope formation - Papaver somniferum (opium poppy).
KEGG pathway psom04382
Class: Organismal Systems > Development and regeneration
